AMP biosynthesis via de novo pathway in Nonomuraea wenchangensis

Class: Purine metabolism. Proteins placed by automatic annotation (unreviewed entries).

Sub-pathway: AMP from IMP
Step 1 of 2: adenylosuccinate synthase (EC 6.3.4.4). Genes: purA (SAMN05421811_11124, A0A1I0L0A7)
  IMP + L-aspartate + GTP = N(6)-(1,2-dicarboxyethyl)-AMP + GDP + phosphate + 2 H(+) [RHEA:15753]
Step 2 of 2: adenylosuccinate lyase (EC 4.3.2.2). Genes: SAMN05421811_113112 (A0A1I0L8Q1)
  (2S)-2-[5-amino-1-(5-phospho-beta-D-ribosyl)imidazole-4-carboxamido]succinate = 5-amino-1-(5-phospho-beta-D-ribosyl)imidazole-4-carboxamide + fumarate [RHEA:23920]
  N(6)-(1,2-dicarboxyethyl)-AMP = fumarate + AMP [RHEA:16853]
